XMP biosynthesis via de novo pathway in Mesobacillus campisalis

Class: Purine metabolism. Proteins placed by automatic annotation (unreviewed entries).

Sub-pathway: XMP from IMP
Step 1 of 1: IMP dehydrogenase (EC 1.1.1.205). Genes: guaB (WQ57_20900, A0A0M2SPI5)
  IMP + NAD(+) + H2O = XMP + NADH + H(+) [RHEA:11708]
